Coenzyme A biosynthesis in Bradyrhizobium commune

Class: Cofactor biosynthesis. Proteins placed by automatic annotation (unreviewed entries).

Sub-pathway: CoA from (R)-pantothenate
Step 1 of 5: pantothenate kinase (EC 2.7.1.33). Genes: coaA (IC761_00915, A0A7S9H0P3)
  (R)-pantothenate + ATP = (R)-4'-phosphopantothenate + ADP + H(+) [RHEA:16373]
Step 3 of 5: phosphopantothenoylcysteine decarboxylase (EC 4.1.1.36); phosphopantothenate--cysteine ligase (CTP) (EC 6.3.2.5). Genes: coaBC (IC761_00365, A0A7S9H0K0)
  N-[(R)-4-phosphopantothenoyl]-L-cysteine + H(+) = (R)-4'-phosphopantetheine + CO2 [RHEA:16793]
  (R)-4'-phosphopantothenate + L-cysteine + CTP = N-[(R)-4-phosphopantothenoyl]-L-cysteine + CMP + diphosphate + H(+) [RHEA:19397]
Step 4 of 5: pantetheine-phosphate adenylyltransferase (EC 2.7.7.3). Genes: coaD (IC761_17530, A0A7S9DBV8)
  (R)-4'-phosphopantetheine + ATP + H(+) = 3'-dephospho-CoA + diphosphate [RHEA:19801]
Step 5 of 5: dephospho-CoA kinase (EC 2.7.1.24). Genes: coaE (IC761_00995, A0A7S9D678)
  3'-dephospho-CoA + ATP = ADP + CoA + H(+) [RHEA:18245]
